Hexose metabolism in Salpingoeca rosetta

Class: Carbohydrate metabolism. Proteins placed by automatic annotation (unreviewed entries).

Member: aldose 1-epimerase (EC 5.1.3.3). Genes: PTSG_00586 (F2TWW5)
  alpha-D-glucose = beta-D-glucose [RHEA:10264]
